L-tyrosine biosynthesis in Pseudoxanthomonas indica

Class: Amino-acid biosynthesis. Proteins placed by automatic annotation (unreviewed entries).

Sub-pathway: (4-hydroxyphenyl)pyruvate from prephenate (NAD(+) route)
Step 1 of 1: prephenate dehydrogenase (EC 1.3.1.12). Genes: SAMN06296058_3546 (A0A1T5M1B8)
  prephenate + NAD(+) = 3-(4-hydroxyphenyl)pyruvate + CO2 + NADH [RHEA:13869]
